IMP biosynthesis via de novo pathway in Paenilisteria riparia FSL S10-1204

Class: Purine metabolism. Proteins placed by automatic annotation (unreviewed entries).

Sub-pathway: IMP from 5-formamido-1-(5-phospho-D-ribosyl)imidazole-4-carboxamide
Step 1 of 1: IMP cyclohydrolase (EC 3.5.4.10); phosphoribosylaminoimidazolecarboxamide formyltransferase (EC 2.1.2.3). Genes: purH (PRIP_15167, W7CT37)
  IMP + H2O = 5-formamido-1-(5-phospho-D-ribosyl)imidazole-4-carboxamide [RHEA:18445]
  (6R)-10-formyltetrahydrofolate + 5-amino-1-(5-phospho-beta-D-ribosyl)imidazole-4-carboxamide = 5-formamido-1-(5-phospho-D-ribosyl)imidazole-4-carboxamide + (6S)-5,6,7,8-tetrahydrofolate [RHEA:22192]

Sub-pathway: N(1)-(5-phospho-D-ribosyl)glycinamide from 5-phospho-alpha-D-ribose 1-diphosphate
Step 1 of 2: amidophosphoribosyltransferase (EC 2.4.2.14). Genes: purF (PRIP_15187, W7D4M5)
  5-phospho-beta-D-ribosylamine + L-glutamate + diphosphate = 5-phospho-alpha-D-ribose 1-diphosphate + L-glutamine + H2O [RHEA:14905]
Step 2 of 2: phosphoribosylamine--glycine ligase (EC 6.3.4.13). Genes: purD (PRIP_15162, W7DC24)
  5-phospho-beta-D-ribosylamine + glycine + ATP = N(1)-(5-phospho-beta-D-ribosyl)glycinamide + ADP + phosphate + H(+) [RHEA:17453]

Sub-pathway: N(2)-formyl-N(1)-(5-phospho-D-ribosyl)glycinamide from N(1)-(5-phospho-D-ribosyl)glycinamide (10-formyl THF route)
Step 1 of 1: phosphoribosylglycinamide formyltransferase 1 (EC 2.1.2.2). Genes: purN (PRIP_15172, W7D1I9)
  N(1)-(5-phospho-beta-D-ribosyl)glycinamide + (6R)-10-formyltetrahydrofolate = N(2)-formyl-N(1)-(5-phospho-beta-D-ribosyl)glycinamide + (6S)-5,6,7,8-tetrahydrofolate + H(+) [RHEA:15053]

Sub-pathway: 5-amino-1-(5-phospho-D-ribosyl)imidazole from N(2)-formyl-N(1)-(5-phospho-D-ribosyl)glycinamide
Step 1 of 2: phosphoribosylformylglycinamidine synthase (EC 6.3.5.3). Genes: purS (PRIP_15202, W7CT42), purL (PRIP_15192, W7D120)
  N(2)-formyl-N(1)-(5-phospho-beta-D-ribosyl)glycinamide + L-glutamine + ATP + H2O = 2-formamido-N(1)-(5-O-phospho-beta-D-ribosyl)acetamidine + L-glutamate + ADP + phosphate + H(+) [RHEA:17129]
Step 1 of 2: phosphoribosylformylglycinamidine synthase (EC 6.3.5.3); glutaminase (EC 3.5.1.2). Genes: purQ (PRIP_15197, W7DC28)
  N(2)-formyl-N(1)-(5-phospho-beta-D-ribosyl)glycinamide + L-glutamine + ATP + H2O = 2-formamido-N(1)-(5-O-phospho-beta-D-ribosyl)acetamidine + L-glutamate + ADP + phosphate + H(+) [RHEA:17129]
  L-glutamine + H2O = L-glutamate + NH4(+) [RHEA:15889]

Sub-pathway: 5-amino-1-(5-phospho-D-ribosyl)imidazole-4-carboxylate from 5-amino-1-(5-phospho-D-ribosyl)imidazole (N5-CAIR route)
Step 1 of 2: 5-(carboxyamino)imidazole ribonucleotide synthase (EC 6.3.4.18). Genes: purK (PRIP_15217, W7D125)
  5-amino-1-(5-phospho-beta-D-ribosyl)imidazole + hydrogencarbonate + ATP = 5-carboxyamino-1-(5-phospho-D-ribosyl)imidazole + ADP + phosphate + 2 H(+) [RHEA:19317]
Step 2 of 2: 5-(carboxyamino)imidazole ribonucleotide mutase (EC 5.4.99.18). Genes: purE (PRIP_15222, W7DC32)
  5-carboxyamino-1-(5-phospho-D-ribosyl)imidazole + H(+) = 5-amino-1-(5-phospho-D-ribosyl)imidazole-4-carboxylate [RHEA:13193]

Sub-pathway: 5-amino-1-(5-phospho-D-ribosyl)imidazole-4-carboxamide from 5-amino-1-(5-phospho-D-ribosyl)imidazole-4-carboxylate
Step 1 of 2: phosphoribosylaminoimidazolesuccinocarboxamide synthase (EC 6.3.2.6). Genes: purC (PRIP_15207, W7D1J3)
  5-amino-1-(5-phospho-D-ribosyl)imidazole-4-carboxylate + L-aspartate + ATP = (2S)-2-[5-amino-1-(5-phospho-beta-D-ribosyl)imidazole-4-carboxamido]succinate + ADP + phosphate + 2 H(+) [RHEA:22628]
Step 2 of 2: adenylosuccinate lyase (EC 4.3.2.2). Genes: PRIP_15212 (W7D4N0)
  (2S)-2-[5-amino-1-(5-phospho-beta-D-ribosyl)imidazole-4-carboxamido]succinate = 5-amino-1-(5-phospho-beta-D-ribosyl)imidazole-4-carboxamide + fumarate [RHEA:23920]
  N(6)-(1,2-dicarboxyethyl)-AMP = fumarate + AMP [RHEA:16853]
